Glycerophospholipid metabolism in Aerococcus urinaehominis CCUG42038B
Subsystem of EMBL GEMs Aerococcus urinaehominis CCUG42038B, a genome-scale metabolic model of Aerococcus urinaehominis CCUG42038B. It holds 75 reactions and 9 genes.
The model file names no subsystems; reactions are grouped by the subsystem or pathway that their identifiers have in BiGG, VMH, KEGG or MetaCyc, so a group may be only a fragment of its pathway.

reaction | equation | compartment | EC | gene rule | PMID
ACPPAT120: Acyl-(acyl carrier protein):phosphate acyltransferase (C12:0) | Dodecanoyl-ACP (n-C12:0ACP) + H+ + Phosphate -> Acyl carrier protein + Dodecanoly-phosphate (n-C12:0) | cytosol | - | WP_067977907.1 | -
APG3PAT120: Acyl-phosphate:glycerol-3-phosphate acyltransferase (C12:0) | Dodecanoly-phosphate (n-C12:0) + Glycerol 3-phosphate -> 1-dodecanoyl-sn-glycerol 3-phosphate + H+ + Phosphate | cytosol | - | WP_067977348.1 | -
AGPAT120: 1-tetradecanoyl-sn-glycerol 3-phosphate O-acyltransferase (n-C12:0) | 1-dodecanoyl-sn-glycerol 3-phosphate + Dodecanoyl-ACP (n-C12:0ACP) -> Acyl carrier protein + 1,2-didodecanoyl-sn-glycerol 3-phosphate | cytosol | 2.3.1.51 | - | -
DASYN120: CDP-diacylglycerol synthetase (n-C12:0) | CTP + H+ + 1,2-didodecanoyl-sn-glycerol 3-phosphate -> CDP-1,2-didodecanoylglycerol + Diphosphate | cytosol | 2.7.7.41 | WP_067977828.1 | -
PSSA120: Phosphatidylserine syntase (n-C12:0) | CDP-1,2-didodecanoylglycerol + L-Serine -> CMP + H+ + Phosphatidylserine (didodecanoyl, n-C12:0) | cytosol | 2.7.8.8 | - | -
PSD120: Phosphatidylserine decarboxylase (n-C12:0) | H+ + Phosphatidylserine (didodecanoyl, n-C12:0) -> CO2 + Phosphatidylethanolamine (didodecanoyl, n-C12:0) | cytosol | 4.1.1.65 | - | -
APH120: Acylphosphatase (C12:0) | Dodecanoly-phosphate (n-C12:0) + H2O -> Dodecanoate (n-C12:0) + 2 H+ + Phosphate | cytosol | - | WP_067979921.1 | -
ACPPAT140: Acyl-(acyl carrier protein):phosphate acyltransferase (C14:0) | H+ + Myristoyl-ACP (n-C14:0ACP) + Phosphate -> Acyl carrier protein + Tetradecanoyl-phosphate (n-C14:0) | cytosol | - | WP_067977907.1 | -
APG3PAT140: Acyl-phosphate:glycerol-3-phosphate acyltransferase (C14:0) | Glycerol 3-phosphate + Tetradecanoyl-phosphate (n-C14:0) -> 1-tetradecanoyl-sn-glycerol 3-phosphate + H+ + Phosphate | cytosol | - | WP_067977348.1 | -
AGPAT140: 1-tetradecanoyl-sn-glycerol 3-phosphate O-acyltransferase (n-C14:0) | 1-tetradecanoyl-sn-glycerol 3-phosphate + Myristoyl-ACP (n-C14:0ACP) -> Acyl carrier protein + 1,2-ditetradecanoyl-sn-glycerol 3-phosphate | cytosol | 2.3.1.51 | - | -
DASYN140: CDP-diacylglycerol synthetase (n-C14:0) | CTP + H+ + 1,2-ditetradecanoyl-sn-glycerol 3-phosphate -> CDP-1,2-ditetradecanoylglycerol + Diphosphate | cytosol | 2.7.7.41 | WP_067977828.1 | -
PSSA140: Phosphatidylserine syntase (n-C14:0) | CDP-1,2-ditetradecanoylglycerol + L-Serine -> CMP + H+ + Phosphatidylserine (ditetradecanoyl, n-C14:0) | cytosol | - | - | -
PSD140: Phosphatidylserine decarboxylase (n-C14:0) | H+ + Phosphatidylserine (ditetradecanoyl, n-C14:0) -> CO2 + Phosphatidylethanolamine (ditetradecanoyl, n-C14:0) | cytosol | - | - | -
ACPPAT141: Acyl-(acyl carrier protein):phosphate acyltransferase (C14:1) | H+ + Phosphate + Cis-tetradec-7-enoyl-[acyl-carrier protein] (n-C14:1) -> Acyl carrier protein + Tetradecanoyl-phosphate (n-C14:1) | cytosol | - | WP_067977907.1 | -
APH141: Acylphosphatase (C14:1) | H2O + Tetradecanoyl-phosphate (n-C14:1) -> 2 H+ + Phosphate + Tetradecenoate (n-C14:1) | cytosol | - | WP_067979921.1 | -
ACPPAT160: Acyl-(acyl carrier protein):phosphate acyltransferase (C16:0) | H+ + Palmitoyl-ACP (n-C16:0ACP) + Phosphate -> Acyl carrier protein + Hexadecanoyl-phosphate (n-C16:0) | cytosol | - | WP_067977907.1 | -
APG3PAT160: Acyl-phosphate:glycerol-3-phosphate acyltransferase (C16:0) | Glycerol 3-phosphate + Hexadecanoyl-phosphate (n-C16:0) -> 1-hexadecanoyl-sn-glycerol 3-phosphate + H+ + Phosphate | cytosol | - | WP_067977348.1 | -
AGPAT160: 1-hexadecanoyl-sn-glycerol 3-phosphate O-acyltransferase (n-C16:0) | 1-hexadecanoyl-sn-glycerol 3-phosphate + Palmitoyl-ACP (n-C16:0ACP) -> Acyl carrier protein + 1,2-dihexadecanoyl-sn-glycerol 3-phosphate | cytosol | 2.3.1.51 | - | -
DASYN160: CDP-diacylglycerol synthetase (n-C16:0) | CTP + H+ + 1,2-dihexadecanoyl-sn-glycerol 3-phosphate -> CDP-1,2-dihexadecanoylglycerol + Diphosphate | cytosol | 2.7.7.41 | WP_067977828.1 | -
PGSA160: Phosphatidylglycerol synthase (n-C16:0) | CDP-1,2-dihexadecanoylglycerol + Glycerol 3-phosphate -> CMP + H+ + Phosphatidylglycerophosphate (dihexadecanoyl, n-C16:0) | cytosol | 2.7.8.5 | - | -
PGPP160: Phosphatidylglycerol phosphate phosphatase (n-C16:0) | H2O + Phosphatidylglycerophosphate (dihexadecanoyl, n-C16:0) -> Phosphatidylglycerol (dihexadecanoyl, n-C16:0) + Phosphate | cytosol | 3.1.3.27 | - | -
APH160: Acylphosphatase (C16:0) | H2O + Hexadecanoyl-phosphate (n-C16:0) -> 2 H+ + Hexadecanoate (n-C16:0) + Phosphate | cytosol | - | WP_067979921.1 | -
2AGPEAT160: 2-acyl-glycerophospho-ethanolamine acyltransferase (n-C16:0) | 2-Acyl-sn-glycero-3-phosphoethanolamine (n-C16:0) + ATP + Hexadecanoate (n-C16:0) -> AMP + Phosphatidylethanolamine (dihexadecanoyl, n-C16:0) + Diphosphate | cytosol | 2.3.1.40 | - | -
ACPPAT161: Acyl-(acyl carrier protein):phosphate acyltransferase (C16:1) | H+ + Cis-hexadec-9-enoyl-[acyl-carrier protein] (n-C16:1) + Phosphate -> Acyl carrier protein + Hexadecanoyl-phosphate (n-C16:1) | cytosol | - | WP_067977907.1 | -
APH161: Acylphosphatase (C16:1) | H2O + Hexadecanoyl-phosphate (n-C16:1) -> 2 H+ + Hexadecenoate (n-C16:1) + Phosphate | cytosol | - | WP_067979921.1 | -
ACPPAT180: Acyl-(acyl carrier protein):phosphate acyltransferase (C18:0) | H+ + Octadecanoyl-ACP (n-C18:0ACP) + Phosphate -> Acyl carrier protein + Octadecanoyl-phosphate (n-C18:0) | cytosol | - | WP_067977907.1 | -
APG3PAT180: Acyl-phosphate:glycerol-3-phosphate acyltransferase (C18:0) | Glycerol 3-phosphate + Octadecanoyl-phosphate (n-C18:0) -> 1-octadecanoyl-sn-glycerol 3-phosphate + H+ + Phosphate | cytosol | - | WP_067977348.1 | -
AGPAT180: 1-octadecanoyl-sn-glycerol 3-phosphate O-acyltransferase (n-C18:0) | 1-octadecanoyl-sn-glycerol 3-phosphate + Octadecanoyl-ACP (n-C18:0ACP) -> Acyl carrier protein + 1,2-dioctadecanoyl-sn-glycerol 3-phosphate | cytosol | 2.3.1.51 | - | -
DASYN180: CDP-diacylglycerol synthetase (n-C18:0) | CTP + H+ + 1,2-dioctadecanoyl-sn-glycerol 3-phosphate -> CDP-1,2-dioctadecanoylglycerol + Diphosphate | cytosol | 2.7.7.41 | WP_067977828.1 | -
PSSA180: Phosphatidylserine syntase (n-C18:0) | CDP-1,2-dioctadecanoylglycerol + L-Serine -> CMP + H+ + Phosphatidylserine (dioctadecanoyl, n-C18:0) | cytosol | 2.7.8.8 | - | -
PSD180: Phosphatidylserine decarboxylase (n-C18:0) | H+ + Phosphatidylserine (dioctadecanoyl, n-C18:0) -> CO2 + Phosphatidylethanolamine (dioctadecanoyl, n-C18:0) | cytosol | 4.1.1.65 | - | -
ACPPAT181: Acyl-(acyl carrier protein):phosphate acyltransferase (C18:1) | H+ + Cis-octadec-11-enoyl-[acyl-carrier protein] (n-C18:1) + Phosphate -> Acyl carrier protein + Octadecanoyl-phosphate (n-C18:1) | cytosol | - | WP_067977907.1 | -
APG3PAT181: Acyl-phosphate:glycerol-3-phosphate acyltransferase (C18:1) | Glycerol 3-phosphate + Octadecanoyl-phosphate (n-C18:1) -> 1-octadec-11-enoyl-sn-glycerol 3-phosphate + H+ + Phosphate | cytosol | - | WP_067977348.1 | -
AGPAT181: 1-octadec-7-enoyl-sn-glycerol 3-phosphate O-acyltransferase (n-C18:1) | 1-octadec-11-enoyl-sn-glycerol 3-phosphate + Cis-octadec-11-enoyl-[acyl-carrier protein] (n-C18:1) -> Acyl carrier protein + 1,2-dioctadec-11-enoyl-sn-glycerol 3-phosphate | cytosol | 2.3.1.51 | - | -
DASYN181: CDP-diacylglycerol synthetase (n-C18:1) | CTP + H+ + 1,2-dioctadec-11-enoyl-sn-glycerol 3-phosphate -> CDP-1,2-dioctadec-11-enoylglycerol + Diphosphate | cytosol | 2.7.7.41 | WP_067977828.1 | -
PSSA181: Phosphatidylserine syntase (n-C18:1) | CDP-1,2-dioctadec-11-enoylglycerol + L-Serine -> CMP + H+ + Phosphatidylserine (dioctadec-11-enoyl, n-C18:1) | cytosol | 2.7.8.8 | - | -
PSD181: Phosphatidylserine decarboxylase (n-C18:1) | H+ + Phosphatidylserine (dioctadec-11-enoyl, n-C18:1) -> CO2 + Phosphatidylethanolamine (dioctadec-11-enoyl, n-C18:1) | cytosol | 4.1.1.65 | - | -
ALR4x: Aldose reductase (acetol) | Acetol + H+ + Nicotinamide adenine dinucleotide - reduced -> (R)-Propane-1,2-diol + Nicotinamide adenine dinucleotide | cytosol | - | WP_067977251.1 | -
LPLIPAL2A120: Lysophospholipase L2 (2-acylglycerophosphotidate, n-C12:0) | 2-dodecanoyl-sn-glycerol 3-phosphate + H2O -> Dodecanoate (n-C12:0) + Glycerol 3-phosphate + 2 H+ | cytosol | 3.1.1.5 | - | -
G3PAT120: Glycerol-3-phosphate acyltransferase (C12:0) | Dodecanoyl-ACP (n-C12:0ACP) + Glycerol 3-phosphate -> 1-dodecanoyl-sn-glycerol 3-phosphate + Acyl carrier protein | cytosol | 2.3.1.15 | WP_067977907.1 | -
G3PAT140: Glycerol-3-phosphate acyltransferase (C14:0) | Glycerol 3-phosphate + Myristoyl-ACP (n-C14:0ACP) -> 1-tetradecanoyl-sn-glycerol 3-phosphate + Acyl carrier protein | cytosol | 2.3.1.15 | WP_067977907.1 | -
G3PAT160: Glycerol-3-phosphate acyltransferase (C16:0) | Glycerol 3-phosphate + Palmitoyl-ACP (n-C16:0ACP) -> 1-hexadecanoyl-sn-glycerol 3-phosphate + Acyl carrier protein | cytosol | 2.3.1.15 | WP_067977348.1 or WP_067977907.1 | -
G3PAT161: Glycerol-3-phosphate acyltransferase (C16:1) | Glycerol 3-phosphate + Cis-hexadec-9-enoyl-[acyl-carrier protein] (n-C16:1) -> 1-hexadec-9-enoyl-sn-glycerol 3-phosphate + Acyl carrier protein | cytosol | 2.3.1.15 | WP_067977348.1 or WP_067977907.1 | -
AGPAT161: 1-hexadec-7-enoyl-sn-glycerol 3-phosphate O-acyltransferase (n-C16:1) | 1-hexadec-9-enoyl-sn-glycerol 3-phosphate + Cis-hexadec-9-enoyl-[acyl-carrier protein] (n-C16:1) -> Acyl carrier protein + 1,2-dihexadec-9-enoyl-sn-glycerol 3-phosphate | cytosol | 2.3.1.51 | - | -
DASYN161: CDP-diacylglycerol synthetase (n-C16:1) | CTP + H+ + 1,2-dihexadec-9-enoyl-sn-glycerol 3-phosphate -> CDP-1,2-dihexadec-9-enoylglycerol + Diphosphate | cytosol | 2.7.7.41 | WP_067977828.1 | -
PSSA161: Phosphatidylserine syntase (n-C16:1) | CDP-1,2-dihexadec-9-enoylglycerol + L-Serine -> CMP + H+ + Phosphatidylserine (dihexadec-9-enoyl, n-C16:1) | cytosol | 2.7.8.8 | - | -
PSD161: Phosphatidylserine decarboxylase (n-C16:1) | H+ + Phosphatidylserine (dihexadec-9-enoyl, n-C16:1) -> CO2 + Phosphatidylethanolamine (dihexadec-9enoyl, n-C16:1) | cytosol | 4.1.1.65 | - | -
G3PAT180: Glycerol-3-phosphate acyltransferase (C18:0) | Glycerol 3-phosphate + Octadecanoyl-ACP (n-C18:0ACP) -> 1-octadecanoyl-sn-glycerol 3-phosphate + Acyl carrier protein | cytosol | 2.3.1.15 | WP_067977348.1 or WP_067977907.1 | -
G3PAT181: Glycerol-3-phosphate acyltransferase (C18:1) | Glycerol 3-phosphate + Cis-octadec-11-enoyl-[acyl-carrier protein] (n-C18:1) -> 1-octadec-11-enoyl-sn-glycerol 3-phosphate + Acyl carrier protein | cytosol | 2.3.1.15 | WP_067977348.1 or WP_067977907.1 | -
G3PD1: Glycerol-3-phosphate dehydrogenase (NAD) | Glycerol 3-phosphate + Nicotinamide adenine dinucleotide <-> Dihydroxyacetone phosphate + H+ + Nicotinamide adenine dinucleotide - reduced | cytosol | 1.1.1.94 | WP_067979159.1 | -
G3PD4: Glycerol 3 phosphate dehydrogenase  menaquinone 7 | Glycerol 3-phosphate + Menaquinone 7 -> Dihydroxyacetone phosphate + Menaquinol 7 | cytosol | - | WP_067977708.1 | -
LPLIPAL2A140: Lysophospholipase L2 (2-acylglycerophosphotidate, n-C14:0) | 2-tetradecanoyl-sn-glycerol 3-phosphate + H2O -> Glycerol 3-phosphate + 2 H+ + Tetradecanoate (n-C14:0) | cytosol | 3.1.1.5 | - | -
LPLIPAL2A160: Lysophospholipase L2 (2-acylglycerophosphotidate, n-C16:0) | 2-hexadecanoyl-sn-glycerol 3-phosphate + H2O -> Glycerol 3-phosphate + 2 H+ + Hexadecanoate (n-C16:0) | cytosol | 3.1.1.5 | - | -
LPLIPAL2A180: Lysophospholipase L2 (2-acylglycerophosphotidate, n-C18:0) | 2-octadecanoyl-sn-glycerol 3-phosphate + H2O -> Glycerol 3-phosphate + 2 H+ + Octadecanoate (n-C18:0) | cytosol | 3.1.1.5 | - | -
LPLIPAL2A181: Lysophospholipase L2 (2-acylglycerophosphotidate, n-C18:1) | 2-octadec-11-enoyl-sn-glycerol 3-phosphate + H2O -> Glycerol 3-phosphate + 2 H+ + Octadecenoate (n-C18:1) | cytosol | - | - | -
LPLIPAL2E120: Lysophospholipase L2 (2-acylglycerophosphoethanolamine, n-C12:0) | 2-Acyl-sn-glycero-3-phosphoethanolamine (n-C12:0) + H2O -> Dodecanoate (n-C12:0) + Sn-Glycero-3-phosphoethanolamine + H+ | cytosol | - | - | -
GPDDA2: Glycerophosphodiester phosphodiesterase (Glycerophosphoethanolamine) | Sn-Glycero-3-phosphoethanolamine + H2O -> Ethanolamine + Glycerol 3-phosphate + H+ | cytosol | 3.1.4.46 | WP_067977636.1 | -
LPLIPAL2E140: Lysophospholipase L2 (2-acylglycerophosphoethanolamine, n-C14:0) | 2-Acyl-sn-glycero-3-phosphoethanolamine (n-C14:0) + H2O -> Sn-Glycero-3-phosphoethanolamine + H+ + Tetradecanoate (n-C14:0) | cytosol | - | - | -
LPLIPAL2E161: Lysophospholipase L2 (2-acylglycerophosphoethanolamine, n-C16:1) | 2-Acyl-sn-glycero-3-phosphoethanolamine (n-C16:1) + H2O -> Sn-Glycero-3-phosphoethanolamine + H+ + Hexadecenoate (n-C16:1) | cytosol | - | - | -
LPLIPAL2E180: Lysophospholipase L2 (2-acylglycerophosphoethanolamine, n-C18:0) | 2-Acyl-sn-glycero-3-phosphoethanolamine (n-C18:0) + H2O -> Sn-Glycero-3-phosphoethanolamine + H+ + Octadecanoate (n-C18:0) | cytosol | 3.1.1.5 | WP_067980289.1 | -
LPLIPAL2E181: Lysophospholipase L2 (2-acylglycerophosphoethanolamine, n-C18:1) | 2-Acyl-sn-glycero-3-phosphoethanolamine (n-C18:1) + H2O -> Sn-Glycero-3-phosphoethanolamine + H+ + Octadecenoate (n-C18:1) | cytosol | - | - | -
LPLIPAL2G160: Lysophospholipase L2 (2-acylglycerophosphoglycerol, n-C16:0) | 2-Acyl-sn-glycero-3-phosphoglycerol (n-C16:0) + H2O -> Glycerophosphoglycerol + H+ + Hexadecanoate (n-C16:0) | cytosol | - | - | -
GPDDA4: Glycerophosphodiester phosphodiesterase (Glycerophosphoglycerol) | Glycerophosphoglycerol + H2O -> Glycerol + Glycerol 3-phosphate + H+ | cytosol | 3.1.4.46 | WP_067977636.1 | -
PLIPA1A120pp: Phospholipase A1 (phosphatidate, n-C12:0) (periplasm) | H2O + 1,2-didodecanoyl-sn-glycerol 3-phosphate -> 2-dodecanoyl-sn-glycerol 3-phosphate + Dodecanoate (n-C12:0) | periplasm | 3.1.1.32 | - | -
PLIPA1A140pp: Phospholipase A1 (phosphatidate, n-C14:0) (periplasm) | H2O + 1,2-ditetradecanoyl-sn-glycerol 3-phosphate -> 2-tetradecanoyl-sn-glycerol 3-phosphate + Tetradecanoate (n-C14:0) | periplasm | 3.1.1.32 | - | -
PLIPA1A160pp: Phospholipase A1 (phosphatidate, n-C16:0) (periplasm) | H2O + 1,2-dihexadecanoyl-sn-glycerol 3-phosphate -> 2-hexadecanoyl-sn-glycerol 3-phosphate + Hexadecanoate (n-C16:0) | periplasm | 3.1.1.32 | - | -
PLIPA1A180pp: Phospholipase A1 (phosphatidate, n-C18:0) (periplasm) | H2O + 1,2-dioctadecanoyl-sn-glycerol 3-phosphate -> 2-octadecanoyl-sn-glycerol 3-phosphate + Octadecanoate (n-C18:0) | periplasm | 3.1.1.32 | - | -
PLIPA1A181pp: Phospholipase A1 (phosphatidate, n-C18:1) (periplasm) | H2O + 1,2-dioctadec-11-enoyl-sn-glycerol 3-phosphate -> 2-octadec-11-enoyl-sn-glycerol 3-phosphate + Octadecenoate (n-C18:1) | periplasm | - | - | -
PLIPA1E120pp: Phospholipase A1 (phosphatidylethanolamine, n-C12:0) (periplasm) | H2O + Phosphatidylethanolamine (didodecanoyl, n-C12:0) -> 2-Acyl-sn-glycero-3-phosphoethanolamine (n-C12:0) + Dodecanoate (n-C12:0) + H+ | periplasm | - | - | -
PLIPA1E140pp: Phospholipase A1 (phosphatidylethanolamine, n-C14:0) (periplasm) | H2O + Phosphatidylethanolamine (ditetradecanoyl, n-C14:0) -> 2-Acyl-sn-glycero-3-phosphoethanolamine (n-C14:0) + H+ + Tetradecanoate (n-C14:0) | periplasm | - | - | -
PLIPA1E160pp: Phospholipase A1 (phosphatidylethanolamine, n-C16:0) (periplasm) | H2O + Phosphatidylethanolamine (dihexadecanoyl, n-C16:0) -> 2-Acyl-sn-glycero-3-phosphoethanolamine (n-C16:0) + H+ + Hexadecanoate (n-C16:0) | periplasm | 3.1.1.32 | - | -
PLIPA1E161pp: Phospholipase A1 (phosphatidylethanolamine, n-C16:1) (periplasm) | H2O + Phosphatidylethanolamine (dihexadec-9enoyl, n-C16:1) -> 2-Acyl-sn-glycero-3-phosphoethanolamine (n-C16:1) + H+ + Hexadecenoate (n-C16:1) | periplasm | - | - | -
PLIPA1E180pp: Phospholipase A1 (phosphatidylethanolamine, n-C18:0) (periplasm) | H2O + Phosphatidylethanolamine (dioctadecanoyl, n-C18:0) -> 2-Acyl-sn-glycero-3-phosphoethanolamine (n-C18:0) + H+ + Octadecanoate (n-C18:0) | periplasm | 3.1.1.32 | - | -
PLIPA1E181pp: Phospholipase A1 (phosphatidylethanolamine, n-C18:1) (periplasm) | H2O + Phosphatidylethanolamine (dioctadec-11-enoyl, n-C18:1) -> 2-Acyl-sn-glycero-3-phosphoethanolamine (n-C18:1) + H+ + Octadecenoate (n-C18:1) | periplasm | - | - | -
PLIPA1G160pp: Phospholipase A1 (phosphatidylglycerol, n-C16:0) (periplasm) | H2O + Phosphatidylglycerol (dihexadecanoyl, n-C16:0) -> 2-Acyl-sn-glycero-3-phosphoglycerol (n-C16:0) + H+ + Hexadecanoate (n-C16:0) | periplasm | - | - | -

Genes: WP_067977907.1, WP_067977251.1, WP_067977348.1, WP_067979921.1, WP_067977828.1, WP_067979159.1, WP_067977708.1, WP_067977636.1, WP_067980289.1